Organism: Homo sapiens
Category: Metabolic

## Reactions among these elements
1. Malonyl-CoA => Acetyl-CoA + Carbon dioxide; catalysed by Malonyl-CoA decarboxylase, mitochondrial (MLYCD)
2. Acetyl-CoA + L-Carnitine <=> L-Acetylcarnitine + Coenzyme A; catalysed by Carnitine O-acetyltransferase (CRAT)
3. L-Acetylcarnitine + L-Carnitine => Acetyl-CoA + Coenzyme A; catalysed by Carnitine O-acetyltransferase (CRAT)
4. Acetyl-CoA => Malonyl-CoA; catalysed by Acetyl-CoA carboxylase 1 (ACACA)

## Proteins
Carnitine O-palmitoyltransferase 1, liver isoform (CPT1A, P50416); Long-chain fatty acid transport protein 1 (SLC27A1, Q6PCB7); Mitochondrial carnitine/acylcarnitine carrier protein (SLC25A20, O43772); Long-chain-fatty-acid--CoA ligase 1 (ACSL1, P33121); Acetyl-CoA carboxylase 1 (ACACA, Q13085); Malonyl-CoA decarboxylase, mitochondrial (MLYCD, O95822); Carnitine O-palmitoyltransferase 2, mitochondrial (CPT2, P23786); Carnitine O-acetyltransferase (CRAT, P43155); Transporter

## Genes in the diagram
SLC22A5

## Compounds and other labels in the diagram
Acetyl-CoA; Adenosine monophosphate; Adenosine triphosphate; Biotin; Carbon dioxide; Coenzyme A; Fatty Acids; L-Acetylcarnitine; L-Carnitine; Magnesium; Malonyl-CoA; Manganese; Pyrophosphate

## Summary
4-Methyloctadecanoylcarnitine is an acylcarnitine. The general role of acylcarnitines is to transport acyl-groups, organic acids and fatty acids, from the cytoplasm into the mitochondria so that they can be broken down to produce energy. As part of this process, 4-methyloctadecanoic acid is first transported into the cell via the long-chain fatty acid transport protein 1 (FATP1). Once inside the cell it undergoes a reaction to form an acyl-CoA derivative called 4-methyloctadecanoyl-CoA. This reaction is facilitated by the long-chain fatty-acid CoA ligase 1 protein, which adds a CoA moiety to appropriate acyl groups. Many acyl-CoA groups will then further react with other zwitterionic compounds such as carnitine (to form acylcarnitines) and amino acids (to form acyl amides). The carnitine needed to form acylcarnitines inside the cell is transported into the cell by the organic cation/carnitine transporter 2. In forming an acylcarnitine derivative, 4-methyloctadecanoyl-CoA reacts with L-carnitine to form 4-methyloctadecanoylcarnitine. This reaction is catalyzed by carnitine O-palmitoyltransferase. This enzyme resides in the mitochondrial outer membrane. While this reaction takes place, the 4-methyloctadecanoylcarnitine is moved into the mitochondrial intermembrane space. Following the reaction, the newly synthesized acylcarnitine is transported into the mitochondrial matrix by a mitochondrial carnitine/acylcarnitine carrier protein found in the mitochondrial inner membrane. Once in the matrix, 4-methyloctadecanoylcarnitine can react with the carnitine O-palmitoyltransferase 2 enzyme found in the mitochondrial inner membrane to once again form 4-methyloctadecanoyl-CoA and L-carnitine. 4-Methyloctadecanoyl-CoA then enters into the mitochondrial beta-oxidation pathway to form aceytl-CoA. Acetyl-CoA can go on to enter the TCA cycle, or it can react with L-carnitine to form L-acetylcarnitine in a reaction catalyzed by Carnitine O-acetyltransferase. This reaction can occur in both directions, and L-acetylcarnitine and CoA can react to form acetyl-CoA and L-carnitine in certain circumstances. Finally, acetyl-CoA in the cytosol can be catalyzed by acetyl-CoA carboxylase 1 to form malonyl-CoA, which inhibits the action of carnitine O-palmitoyltransferase 1, thereby preventing 4-methyloctadecanoylcarnitine from forming and thereby preventing it from being transported into the mitochondria.

## References
PMID 1607358, PMID 8584017, PMID 14702039, PMID 12189492, PMID 7892212

Pathway: Acylcarnitine 4-Methyloctadecanoylcarnitine (SMP0123686, PW125142)